UMP biosynthesis via salvage pathway in Podargus strigoides

Class: Pyrimidine metabolism. Proteins placed by automatic annotation (unreviewed entries).

Sub-pathway: UMP from uridine
Step 1 of 1: uridine/cytidine kinase (EC 2.7.1.48). Genes: Uckl1_0 (PODSTR_R00533, A0A7L4GB25), Uckl1_1 (PODSTR_R01672, A0A7L4GK84), Uck2 (PODSTR_R03133, A0A7L4GQW9), Uck1 (PODSTR_R13628, A0A7L4H4V0)
  uridine + ATP = UMP + ADP + H(+) [RHEA:16825]
  cytidine + ATP = CMP + ADP + H(+) [RHEA:24674]

Sub-pathway: uracil from uridine (phosphorylase route)
Step 1 of 1: uridine phosphorylase (EC 2.4.2.3); pyrimidine-nucleoside phosphorylase (EC 2.4.2.2). Genes: Upp2 (PODSTR_R07754, A0A7L4GG19), Upp1 (PODSTR_R00838, A0A7L4GI52)
  uridine + phosphate = alpha-D-ribose 1-phosphate + uracil [RHEA:24388]
